Organism: Paenibacillus rhizovicinus. Proteins placed by automatic annotation (unreviewed entries).

Member: 6-carboxytetrahydropterin synthase (EC 4.1.2.50). Genes: queD (GZH47_28000, A0A6C0P6Q2), queD (GZH47_28025, A0A6C0P7A6)
  7,8-dihydroneopterin 3'-triphosphate + H2O = 6-carboxy-5,6,7,8-tetrahydropterin + triphosphate + acetaldehyde + 2 H(+) [RHEA:27966]
Member: 7-carboxy-7-deazaguanine synthase (EC 4.3.99.3). Genes: queE (GZH47_28005, A0A6C0P786)
  6-carboxy-5,6,7,8-tetrahydropterin + H(+) = 7-carboxy-7-carbaguanine + NH4(+) [RHEA:27974]
Member: 7-cyano-7-deazaguanine synthase (EC 6.3.4.20). Genes: queC (GZH47_28010, A0A6C0PC30)
  7-carboxy-7-carbaguanine + NH4(+) + 2 ATP = 7-cyano-7-carbaguanine + 2 AMP + 2 diphosphate + 2 H(+) [RHEA:27982]

Pathway: 7-cyano-7-deazaguanine biosynthesis (purine metabolism) in Paenibacillus rhizovicinus.
